Molybdopterin biosynthesis in Dongshaea marina DM2

Genome GCF_003072645.1 (Gammaproteobacteria); 11 of 12 orthologous groups present.

- ModA, ABC-type molybdate transport system, periplasmic component (COG0725): DB847_RS13725 (WP_108651209.1, 248 aa)
- ModB, ABC-type molybdate transport system, permease component (COG4149): DB847_RS13720 (WP_108651208.1, 226 aa)
- ModC, ABC-type molybdate transport system, ATPase component (COG4148): DB847_RS13715 (WP_108651207.1, 353 aa)
- MoaA, GTP 3',8-cyclase MoaA (COG2896; EC 4.1.99.22): DB847_RS03530 (WP_108652897.1, 326 aa)
- MoaC, Molybdenum cofactor biosynthesis enzyme MoaC (COG0315; EC 4.6.1.17): DB847_RS03540 (WP_108649476.1, 160 aa)
- MoaE, Molybdopterin synthase catalytic subunit MoaE (COG0314; EC 2.8.1.12): DB847_RS03550 (WP_108649478.1, 150 aa)
- MoaD, Molybdopterin synthase sulfur carrier subunit MoaD (COG1977; EC 2.8.1.12): DB847_RS03545 (WP_108649477.1, 82 aa)
- MobA, Molybdopterin-guanine dinucleotide biosynthesis protein A (COG0746; EC 2.7.7.77): DB847_RS03520 (WP_159084368.1, 187 aa)
- ThiF, Molybdopterin biosynthesis adenylyltransferase (COG0476; EC 2.7.7.80): DB847_RS00715 (WP_108648988.1, 255 aa), DB847_RS14260 (WP_108651303.1, 252 aa)
- MoeA, Molybdopterin Mo-transferase (COG0303; EC 2.10.1.1): DB847_RS03515 (WP_108649472.1, 411 aa), DB847_RS14255 (WP_108651302.1, 410 aa)
- MoaB, Molybdopterin adenylyltransferase MoaB/MogA (COG0521; EC 2.7.7.75): DB847_RS03535 (WP_108649475.1, 172 aa)
Not found in this genome: MobB (COG1763)
